Organism: Lotus japonicus
Source: MapMan bin assignment (PLAZA 5.0)

Genes assigned to this bin (5):
Lj1g0005386, Lj1g0026866, Lj3g0000711, Lj3g0006042, Lj5g0022284

MapMan bin: Cell wall organisation > hemicellulose > xyloglucan > modification and degradation > xyloglucan endotransglucosylase/hydrolase
Identifier: 21.2.1.2.6
Parent bin: Cell wall organisation > hemicellulose > xyloglucan > modification and degradation
